Organism: Muribaculum intestinale YL27, genome GCF_001688845.2 (Bacteroidota); 2 of 18 orthologous groups of one pathway present.

- VirB4, Type IV secretion system ATPase VirB4 (COG3451): A4V02_RS06270 (WP_068960690.1, 829 aa)
- VirD4, Type IV secretion/DNA transfer system ATPase VirD4/TraG/TraD (COG3505): A4V02_RS04040 (WP_068960320.1, 769 aa), A4V02_RS06210 (WP_068960679.1, 666 aa)
Not found in this genome: VirB1 (COG6031), VirB2 (COG3838), VirB3 (COG3702), VirB5 (COG6032), VirB6 (COG3704), VirB7 (COG6033), VirB8 (COG3736), VirB9 (COG3504), VirB10 (COG2948), VirB11 (COG0630), VirD2 (COG3843), VirJ (COG3946), TraF (COG4959), TrbD (COG5268), TrbF (COG3701), TrbL (COG3846)

Pathway or system: Type IV secretion system.
